Styrene degradation - Tenericutes bacterium MZ-XQ
KEGG pathway tbz00643
Organism: Tenericutes bacterium MZ-XQ (Prokaryotes > Bacteria > Mycoplasmatota > unclassified Tenericutes)
The steps and any description are KEGG's general ones. This genome's genes are matched to them by orthology.
Class: Metabolism > Xenobiotics biodegradation and metabolism

## Reactions
  Acrylamide => Acrylic acid. Acrylic acid + Ammonia <=> Acrylamide + H2O (R05551, EC 3.5.1.4). Catalysed by amidase: BK011_06105.
  3-Vinylcatechol => 2-Hydroxy-6-oxoocta-2,4,7-trienoate. 3-Vinylcatechol + Oxygen <=> 2-Hydroxy-6-oxoocta-2,4,7-trienoate (R05404, EC 1.13.11.2). Catalysed by catechol 2,3-dioxygenase: BK011_01465.
  2-Phenylacetamide => Phenylacetic acid. 2-Phenylacetamide + H2O <=> Phenylacetic acid + Ammonia (R02540, EC 3.5.1.4). Catalysed by amidase: BK011_06105.
